One subsystem of AGORA2 Weissella viridescens DSM 20410, a genome-scale metabolic model of Weissella viridescens DSM 20410, version 2.01: 4 reactions and 5 genes.

1. Adenine Phosphoribosyltransferase, EC 2.4.2.7, 2.4.2.8
   Adenine + 5-Phospho-alpha-D-ribose 1-diphosphate => AMP + Diphosphate  (cytosol)
   Genes: IV50_RS01795

2. Guanine Phosphoribosyltransferase, EC 2.4.2.22, 2.4.2.7, 2.4.2.8
   Guanine + 5-Phospho-alpha-D-ribose 1-diphosphate => GMP + Diphosphate  (cytosol)
   Genes: IV50_RS06080 or IV50_RS07300

3. Hypoxanthine Phosphoribosyltransferase (Hypoxanthine), EC 2.4.2.8
   Hypoxanthine + 5-Phospho-alpha-D-ribose 1-diphosphate => IMP + Diphosphate  (cytosol)
   Genes: IV50_RS06080 or IV50_RS07300

4. uracil phosphoribosyltransferase, EC 2.4.2.9
   5-Phospho-alpha-D-ribose 1-diphosphate + uracil => Diphosphate + UMP  (cytosol)
   Genes: IV50_RS02310 and (IV50_RS02310 or IV50_RS03265)

Subsystem: Nucleotide salvage pathway